Pathway: Pentose and glucuronate interconversions - Methylosinus sp. C49
KEGG pathway mecq00040
Organism: Methylosinus sp. C49 (Prokaryotes > Bacteria > Alphaproteobacteria > Methylosinus)
Derived from the reference map by orthology, which does not show that the pathway is active here.
Class: Metabolism > Carbohydrate metabolism

Reactions
UDP-glucose <=> UDP-glucuronate. UDP-glucose + H2O + 2 NAD+ <=> UDP-glucuronate + 2 NADH + 2 H+ (R00286, EC 1.1.1.22). Catalysed by UDPglucose 6-dehydrogenase: ugdH (MSC49_07380).
D-Glucose 1-phosphate => UDP-glucose. UTP + D-Glucose 1-phosphate <=> Diphosphate + UDP-glucose (R00289, EC 2.7.7.9). Catalysed by UTP--glucose-1-phosphate uridylyltransferase: exoN (MSC49_21650).
D-Ribulose 5-phosphate <=> D-Xylulose 5-phosphate (R01529, EC 5.1.3.1). Catalysed by ribulose-phosphate 3-epimerase: rpe (MSC49_31280).
D-Ribulose 1-phosphate <=> Glycerone phosphate + Glycolaldehyde (R12696, EC 4.1.2.17). Catalysed by L-fuculose-phosphate aldolase: MSC49_20270.
